MapMan bin: Cytoskeleton organisation > microtubular network > Kinesin microtubule-based motor protein activities > motor protein (Kinesin-4)
Species: Spirodela polyrhiza
Database: MapMan bin assignment (PLAZA 5.0)
Identifier: 20.1.3.3
Parent bin: Cytoskeleton organisation > microtubular network > Kinesin microtubule-based motor protein activities

Genes assigned to this bin (2):
- Spipo0G0025000
- Spipo25G0010200
